One subsystem of AGORA2 Lactobacillus saerimneri 30a, a genome-scale metabolic model of Lactobacillus saerimneri 30a, version 2.01: 7 reactions and 5 genes.
Reactions are grouped by the subsystem they have in other AGORA2 strains.

- apoprotein + CoA -> acyl carrier protein + H+ + adenosine 3,5-bismonophosphate(4-) in the cytoplasm. acyl-carrier protein synthase (EC 2.7.8.7), encoded by D271_RS07515.
- ATP + (R)-Pantothenate -> D-4-Phosphopantothenate + ADP + H+ in the cytoplasm. Pantothenate Kinase (EC 2.7.1.33), encoded by D271_RS00580.
- D-4-Phosphopantothenate + ATP + L-cysteine -> N-((R)-4-Phosphopantothenoyl)-L-cysteine + AMP + H+ + Diphosphate in the cytoplasm. Phosphopantothenate-Cysteine Ligase (EC 6.3.2.-, 6.3.2.5), encoded by D271_RS06735.
- N-((R)-4-Phosphopantothenoyl)-L-cysteine + H+ -> CO2 + Pantetheine 4-phosphate in the cytoplasm. Phosphopantothenoylcysteine Decarboxylase (EC 4.1.1.36), encoded by D271_RS06735 and D271_RS06735.
- ATP + H+ + Pantetheine 4-phosphate -> Dephospho-CoA + Diphosphate in the cytoplasm. Phosphopantetheine Adenylyltransferase (Ec 2.7.7.3), encoded by D271_RS01725.
- ATP + Dephospho-CoA -> ADP + CoA + H+ in the cytoplasm. Dephospho Coenzyme A Kinase (EC 2.7.1.24), encoded by D271_RS06980.
- D-4-Phosphopantothenate + CTP + L-cysteine -> N-((R)-4-Phosphopantothenoyl)-L-cysteine + CMP + H+ + Diphosphate in the cytoplasm. (R)-4-Phosphopantothenate:L-Cysteine Ligase Ec:6.3.2.5, encoded by D271_RS06735.

Genes: D271_RS07515, D271_RS06980, D271_RS00580, D271_RS06735, D271_RS01725

Subsystem: CoA synthesis